Organism: Manihot esculenta
Source: MapMan bin assignment (MapMan store resource 540)

Genes assigned to this bin (2):
- LOC110628075 (protein CPR-5)
- LOC110630330 (protein CPR-5)

MapMan bin: Multi-process regulation > Programmed Cell Death (PCD) system > CPR5-CKI signalling pathway > regulatory nucleoporin (CPR5)
Identifier: 27.2.7.1
Parent bin: Multi-process regulation > Programmed Cell Death (PCD) system > CPR5-CKI signalling pathway
